Pathway: Chloroalkane and chloroalkene degradation - Psychrobacillus sp. AK 1817
KEGG pathway psyh00625
Organism: Psychrobacillus sp. AK 1817 (Prokaryotes > Bacteria > Bacilli > Psychrobacillus)
Projected from a reference pathway through KEGG orthologs, so not all of it need apply to this organism.
Class: Metabolism > Xenobiotics biodegradation and metabolism

Reactions
Chloroacetaldehyde => Chloroacetic acid. Chloroacetaldehyde + NAD+ + H2O <=> Chloroacetic acid + NADH + H+ (R05286, EC 1.2.1.3). Catalysed by aldehyde dehydrogenase (NAD+): D0S48_01800, D0S48_06620, D0S48_07765.
Chloroacetic acid => Glycolate. Chloroacetic acid + H2O <=> Glycolate + Hydrochloric acid (R05287, EC 3.8.1.2). Catalysed by 2-haloacid dehalogenase: D0S48_16355.
trans-3-Chloro-2-propene-1-ol => trans-3-Chloroallyl aldehyde. trans-3-Chloro-2-propene-1-ol + NAD+ <=> trans-3-Chloroallyl aldehyde + NADH + H+ (R05233, EC 1.1.1.1). Catalysed by S-(hydroxymethyl)glutathione dehydrogenase / alcohol dehydrogenase: D0S48_06465, D0S48_16985.
trans-3-Chloroallyl aldehyde => trans-3-Chloroacrylic acid. trans-3-Chloroallyl aldehyde + H2O <=> trans-3-Chloroacrylic acid + 2 H+ (R05237, EC 1.2.1.3). Catalysed by aldehyde dehydrogenase (NAD+): D0S48_01800, D0S48_06620, D0S48_07765.
cis-3-Chloro-2-propene-1-ol => cis-3-Chloroallyl aldehyde. cis-3-Chloro-2-propene-1-ol + NAD+ <=> cis-3-Chloroallyl aldehyde + NADH + H+ (R05234, EC 1.1.1.1). Catalysed by S-(hydroxymethyl)glutathione dehydrogenase / alcohol dehydrogenase: D0S48_06465, D0S48_16985.
cis-3-Chloroallyl aldehyde => cis-3-Chloroacrylic acid. cis-3-Chloroallyl aldehyde + H2O <=> cis-3-Chloroacrylic acid + 2 H+ (R05238, EC 1.2.1.3). Catalysed by aldehyde dehydrogenase (NAD+): D0S48_01800, D0S48_06620, D0S48_07765.
